AGORA2 Propionibacterium namnetense SK182B JCVI: Lysine metabolism
Organism: Propionibacterium namnetense SK182B JCVI
9 reactions and 10 genes.
Reactions are grouped by the subsystem they have in other AGORA2 strains.

1. 4-hydroxy-tetrahydrodipicolinate synthase (4HTHDS)
   L-Aspartate 4-semialdehyde + Pyruvate ⇌ 4-hydroxy-tetrahydrodipicolinate + H2O + H+  (cytoplasm)
   Genes: 1051006.4.1140.peg or 1051006.4.2207.peg

2. 4-hydroxy-tetrahydrodipicolinate reductase (4HTHDR)
   4-hydroxy-tetrahydrodipicolinate + H+ + NADH ⇌ H2O + NAD+ + 2,3,4,5-Tetrahydrodipicolinate  (cytoplasm)
   Genes: 1051006.4.62.peg

3. L,L-diaminopimelate aminotransferase (26DAPLLAT), EC 2.6.1.83
   LL-2,6-Diaminoheptanedioate + 2-Oxoglutarate ⇌ L-glutamate + H2O + H+ + 2,3,4,5-Tetrahydrodipicolinate  (cytoplasm)
   Genes: 1051006.4.2116.peg
   MetaNetX MNXR33992

4. succinyldiaminopimelate transaminase (SDPTA), EC 2.6.1.17
   2-Oxoglutarate + N-Succinyl-LL-2,6-diaminoheptanedioate ⇌ L-glutamate + N-Succinyl-2-L-amino-6-oxoheptanedioate  (cytoplasm)
   Genes: 1051006.4.1154_9.peg
   MetaNetX MNXR32377

5. tetrahydrodipicolinate succinylase (THDPS), EC 2.3.1.117
   H2O + Succinyl-CoA + 2,3,4,5-Tetrahydrodipicolinate → CoA + N-Succinyl-2-L-amino-6-oxoheptanedioate  (cytoplasm)
   Genes: 1051006.4.1152.peg
   MetaNetX MNXR5036

6. N-acetyl-L,L-diaminopimelate deacetylase (DAPDA), EC 3.5.1.47
   H2O + N6-Acetyl-LL-2,6-diaminoheptanedioate ⇌ LL-2,6-Diaminoheptanedioate + Acetate  (cytoplasm)
   Genes: 1051006.4.487_17.peg
   MetaNetX MNXR6536

7. diaminopimelate epimerase (DAPE), EC 5.1.1.7
   LL-2,6-Diaminoheptanedioate ⇌ meso-2,6-Diaminoheptanedioate  (cytoplasm)
   Genes: HMPREF1162_RS02385
   MetaNetX MNXR1432

8. diaminopimelate decarboxylase (DAPDC), EC 4.1.1.20
   meso-2,6-Diaminoheptanedioate + H+ → CO2 + L-lysine  (cytoplasm)
   Genes: 1051006.4.1182_21.peg
   MetaNetX MNXR1430

9. succinyl-diaminopimelate desuccinylase (SDPDS), EC 3.5.1.18
   H2O + N-Succinyl-LL-2,6-diaminoheptanedioate → LL-2,6-Diaminoheptanedioate + Succinate  (cytoplasm)
   Genes: 1051006.4.1147.peg
   MetaNetX MNXR4792